Pathway: Folate biosynthesis - Aeromonas bestiarum
KEGG pathway abes00790
Organism: Aeromonas bestiarum (Prokaryotes > Bacteria > other Gammaproteobacteria > Aeromonas)
Derived from the reference map by orthology, which does not show that the pathway is active here.
Class: Metabolism > Metabolism of cofactors and vitamins

Tetrahydrofolate biosynthesis, GTP => THF (module M00126, complete in this genome):
1. GTP => Formamidopyrimidine nucleoside triphosphate. GTP + H2O <=> Formamidopyrimidine nucleoside triphosphate (R00428, EC 3.5.4.16). Catalysed by GTP cyclohydrolase IA: folE (IU367_13965).
2. Formamidopyrimidine nucleoside triphosphate => 2,5-Diaminopyrimidine nucleoside triphosphate. Formamidopyrimidine nucleoside triphosphate + H2O <=> 2,5-Diaminopyrimidine nucleoside triphosphate + Formate (R05046, EC 3.5.4.16). Catalysed by GTP cyclohydrolase IA: folE.
3. 2,5-Diaminopyrimidine nucleoside triphosphate <=> 2,5-Diamino-6-(5'-triphosphoryl-3',4'-trihydroxy-2'-oxopentyl)-amino-4-oxopyrimidine (R05048, EC 3.5.4.16). Catalysed by GTP cyclohydrolase IA: folE.
4. 2,5-Diamino-6-(5'-triphosphoryl-3',4'-trihydroxy-2'-oxopentyl)-amino-4-oxopyrimidine => 7,8-Dihydroneopterin 3'-triphosphate. 7,8-Dihydroneopterin 3'-triphosphate + H2O <=> 2,5-Diamino-6-(5'-triphosphoryl-3',4'-trihydroxy-2'-oxopentyl)-amino-4-oxopyrimidine (R04639, EC 3.5.4.16). Catalysed by GTP cyclohydrolase IA: folE.
5. 7,8-Dihydroneopterin 3'-triphosphate => Dihydroneopterin phosphate. 7,8-Dihydroneopterin 3'-triphosphate + H2O <=> Dihydroneopterin phosphate + Diphosphate (R04638, EC 3.6.1.67). Catalysed by dihydroneopterin triphosphate diphosphatase: IU367_09655.
6. Dihydroneopterin phosphate => 7,8-Dihydroneopterin. Reaction R04621. No gene is listed for this step.
Alternative to steps 5-6: 7,8-Dihydroneopterin 3'-triphosphate => 7,8-Dihydroneopterin. 7,8-Dihydroneopterin 3'-triphosphate + 3 H2O <=> 7,8-Dihydroneopterin + 3 Orthophosphate (R04620, EC 3.1.3.1). Catalysed by alkaline phosphatase: IU367_07575, IU367_07580.
7. 7,8-Dihydroneopterin => 6-(Hydroxymethyl)-7,8-dihydropterin. 7,8-Dihydroneopterin <=> Glycolaldehyde + 6-(Hydroxymethyl)-7,8-dihydropterin (R03504, EC 4.1.2.25). Catalysed by 7,8-dihydroneopterin aldolase/epimerase/oxygenase: folB (IU367_19420).
8. 6-(Hydroxymethyl)-7,8-dihydropterin => 6-Hydroxymethyl-7,8-dihydropterin diphosphate. ATP + 6-(Hydroxymethyl)-7,8-dihydropterin <=> AMP + 6-Hydroxymethyl-7,8-dihydropterin diphosphate (R03503, EC 2.7.6.3). Catalysed by 2-amino-4-hydroxy-6-hydroxymethyldihydropteridine diphosphokinase: IU367_20505, folK (IU367_03780), folK (IU367_19425).
9. From the product of step 7: 6-(Hydroxymethyl)-7,8-dihydropterin => Dihydropteroate. 6-(Hydroxymethyl)-7,8-dihydropterin + 4-Aminobenzoate <=> Dihydropteroate + H2O (R03066, EC 2.5.1.15). Catalysed by dihydropteroate synthase: folP (IU367_04830).
10. From the product of step 8: 6-Hydroxymethyl-7,8-dihydropterin diphosphate => Dihydropteroate. 6-Hydroxymethyl-7,8-dihydropterin diphosphate + 4-Aminobenzoate <=> Diphosphate + Dihydropteroate (R03067, EC 2.5.1.15). Catalysed by dihydropteroate synthase: folP.
11. Dihydropteroate => Dihydrofolate. ATP + Dihydropteroate + L-Glutamate <=> ADP + Orthophosphate + Dihydrofolate (R02237, EC 6.3.2.12, 6.3.2.17). Catalysed by dihydrofolate synthase / folylpolyglutamate synthase: folC (IU367_08300).
12. Dihydrofolate <=> Tetrahydrofolate. Tetrahydrofolate + NAD+ <=> Dihydrofolate + NADH + H+ (R00936, EC 1.5.1.3). Catalysed by dihydrofolate reductase: folA (IU367_04500); dihydromonapterin reductase / dihydrofolate reductase: IU367_20510. Alternatively: Tetrahydrofolate + NADP+ <=> Dihydrofolate + NADPH + H+ (R00939, EC 1.5.1.3). Catalysed by dihydrofolate reductase: folA; dihydromonapterin reductase / dihydrofolate reductase: IU367_20510.

Molybdenum cofactor biosynthesis, GTP => molybdenum cofactor (module M00880, complete in this genome):
1. GTP => (8S)-3',8-Cyclo-7,8-dihydroguanosine 5'-triphosphate. GTP + S-Adenosyl-L-methionine + Reduced acceptor <=> (8S)-3',8-Cyclo-7,8-dihydroguanosine 5'-triphosphate + 5'-Deoxyadenosine + L-Methionine + Acceptor (R09394, EC 4.1.99.22). Catalysed by GTP 3',8-cyclase: moaA (IU367_14055).
2. (8S)-3',8-Cyclo-7,8-dihydroguanosine 5'-triphosphate => Precursor Z. (8S)-3',8-Cyclo-7,8-dihydroguanosine 5'-triphosphate + H2O <=> Precursor Z + Diphosphate (R11372, EC 4.6.1.17). Catalysed by cyclic pyranopterin monophosphate synthase: moaC (IU367_14010).
3. Precursor Z => Molybdopterin. Precursor Z + 2 Thiocarboxy-[sulfur-carrier protein] <=> Molybdopterin + 2 Sulfur-carrier protein (R09395, EC 2.8.1.12). Catalysed by molybdopterin synthase catalytic subunit: moaE (IU367_14000).
4. Molybdopterin => Adenylated molybdopterin. ATP + Molybdopterin <=> Diphosphate + Adenylated molybdopterin (R09726, EC 2.7.7.75). Catalysed by molybdopterin adenylyltransferase: moaB (IU367_14015); molybdopterin adenylyltransferase: mog (IU367_04480).
5. Adenylated molybdopterin => Molybdoenzyme molybdenum cofactor. Adenylated molybdopterin + Molybdate <=> Molybdoenzyme molybdenum cofactor + AMP + H2O (R09735, EC 2.10.1.1). Catalysed by molybdopterin molybdotransferase: IU367_06065, moeA (IU367_13970).

PreQ1 biosynthesis, GTP => 7-Aminomethyl-7-deazaguanine (module M00988, partly present):
1. GTP => Formamidopyrimidine nucleoside triphosphate. Reaction R00428 (folE), as in step 1 of module M00126.
2. Formamidopyrimidine nucleoside triphosphate => 2,5-Diaminopyrimidine nucleoside triphosphate. Reaction R05046 (folE), as in step 2 of module M00126.
3. 2,5-Diaminopyrimidine nucleoside triphosphate => 2,5-Diamino-6-(5'-triphosphoryl-3',4'-trihydroxy-2'-oxopentyl)-amino-4-oxopyrimidine. Reaction R05048 (folE), as in step 3 of module M00126.
4. 2,5-Diamino-6-(5'-triphosphoryl-3',4'-trihydroxy-2'-oxopentyl)-amino-4-oxopyrimidine => 7,8-Dihydroneopterin 3'-triphosphate. Reaction R04639 (folE), as in step 4 of module M00126.
5. 7,8-Dihydroneopterin 3'-triphosphate => 6-Carboxy-5,6,7,8-tetrahydropterin. Reaction R09959. No gene is listed for this step.
6. 6-Carboxy-5,6,7,8-tetrahydropterin => 7-Carboxy-7-carbaguanine. 6-Carboxy-5,6,7,8-tetrahydropterin <=> 7-Carboxy-7-carbaguanine + Ammonia (R10002, EC 4.3.99.3). Catalysed by 7-carboxy-7-deazaguanine synthase: queE (IU367_12815).
7. 7-Carboxy-7-carbaguanine => 7-Cyano-7-carbaguanine. 2 ATP + Ammonia + 7-Carboxy-7-carbaguanine <=> 2 AMP + 2 Diphosphate + 7-Cyano-7-carbaguanine (R09978, EC 6.3.4.20). Catalysed by 7-cyano-7-deazaguanine synthase: queC (IU367_12820).
8. 7-Cyano-7-carbaguanine => 7-Aminomethyl-7-carbaguanine. 7-Aminomethyl-7-carbaguanine + 2 NADP+ <=> 7-Cyano-7-carbaguanine + 2 NADPH + 2 H+ (R07605, EC 1.7.1.13). Catalysed by 7-cyano-7-deazaguanine reductase: queF (IU367_16185).

Further reactions:
GTP => 2,5-Diamino-6-(5-phospho-D-ribosylamino)pyrimidin-4(3H)-one. GTP + 4 H2O <=> Formate + 2,5-Diamino-6-(5-phospho-D-ribosylamino)pyrimidin-4(3H)-one + 2 Orthophosphate (R00425, EC 3.5.4.25). Catalysed by GTP cyclohydrolase II: ribA (IU367_12865); 3,4-dihydroxy 2-butanone 4-phosphate synthase / GTP cyclohydrolase II: ribB (IU367_04735).
7,8-Dihydroneopterin => 7,8-Dihydroxanthopterin. 7,8-Dihydroneopterin + Oxygen <=> 7,8-Dihydroxanthopterin + Formate + Glycolaldehyde (R11037, EC 1.13.11.81). Catalysed by 7,8-dihydroneopterin aldolase/epimerase/oxygenase: folB.
7,8-Dihydroneopterin <=> 7,8-Dihydromonapterin (R11073, EC 5.1.99.8). Catalysed by 7,8-dihydroneopterin aldolase/epimerase/oxygenase: folB.
7,8-Dihydromonapterin => 5,6,7,8-Tetrahydromonapterin. 5,6,7,8-Tetrahydromonapterin + NADP+ <=> 7,8-Dihydromonapterin + NADPH + H+ (R11019, EC 1.5.1.50). Catalysed by dihydromonapterin reductase / dihydrofolate reductase: IU367_20510.
Dihydrofolate <=> Folate. Dihydrofolate + NAD+ <=> Folate + NADH + H+ (R02235, EC 1.5.1.3). Catalysed by dihydrofolate reductase: folA.
Folate => Tetrahydrofolate. Tetrahydrofolate + 2 NAD+ <=> Folate + 2 NADH + 2 H+ (R00937, EC 1.5.1.3). Catalysed by dihydrofolate reductase: folA.
Tetrahydrofolate <=> THF-L-glutamate. ATP + Tetrahydrofolate + L-Glutamate <=> ADP + Orthophosphate + THF-L-glutamate (R00942, EC 6.3.2.17). Catalysed by dihydrofolate synthase / folylpolyglutamate synthase: folC.
Folate => Tetrahydrofolate. Tetrahydrofolate + 2 NADP+ <=> Folate + 2 NADPH + 2 H+ (R00940, EC 1.5.1.3). Catalysed by dihydrofolate reductase: folA.
Dihydrofolate <=> Folate. Dihydrofolate + NADP+ <=> Folate + NADPH + H+ (R02236, EC 1.5.1.3). Catalysed by dihydrofolate reductase: folA.
Tetrahydrobiopterin => 4a-Hydroxytetrahydrobiopterin. L-Phenylalanine + Tetrahydrobiopterin + Oxygen <=> L-Tyrosine + 4a-Hydroxytetrahydrobiopterin (R07211, EC 1.14.16.1). Catalysed by phenylalanine-4-hydroxylase: IU367_09260.
4a-Hydroxytetrahydrobiopterin => Dihydrobiopterin. 4a-Hydroxytetrahydrobiopterin <=> Dihydrobiopterin + H2O (R04734, EC 4.2.1.96). Catalysed by 4a-hydroxytetrahydrobiopterin dehydratase: IU367_09265.
7,8-Dihydrobiopterin => Tetrahydrobiopterin. Tetrahydrobiopterin + NADP+ <=> 7,8-Dihydrobiopterin + NADPH + H+ (R11765, EC 1.5.1.3). Catalysed by dihydrofolate reductase: folA.
Molybdoenzyme molybdenum cofactor => Guanylyl molybdenum cofactor. Molybdoenzyme molybdenum cofactor + GTP <=> Guanylyl molybdenum cofactor + Diphosphate (R11581, EC 2.7.7.77). Catalysed by molybdenum cofactor guanylyltransferase: mobA (IU367_06070).
Molybdoenzyme molybdenum cofactor => Cytidylyl molybdenum cofactor. Molybdoenzyme molybdenum cofactor + CTP <=> Cytidylyl molybdenum cofactor + Diphosphate (R11582, EC 2.7.7.76). Catalysed by molybdenum cofactor cytidylyltransferase: mocA (IU367_11435).
Chorismate => 4-Amino-4-deoxychorismate. Chorismate + L-Glutamine <=> 4-Amino-4-deoxychorismate + L-Glutamate (R01716, EC 2.6.1.85). Catalysed by para-aminobenzoate synthetase component II: IU367_05555; para-aminobenzoate synthetase component I: pabB (IU367_09830).
4-Amino-4-deoxychorismate => 4-Aminobenzoate. 4-Amino-4-deoxychorismate <=> 4-Aminobenzoate + Pyruvate (R05553, EC 4.1.3.38). Catalysed by 4-amino-4-deoxychorismate lyase: pabC (IU367_11020).
THF-polyglutamate <=> THF-polyglutamate. ATP + THF-polyglutamate(n) + L-Glutamate <=> ADP + Orthophosphate + THF-polyglutamate(n+1) (R04241, EC 6.3.2.17). Catalysed by dihydrofolate synthase / folylpolyglutamate synthase: folC.

Modules complete in this genome:
Tetrahydrofolate biosynthesis, GTP => THF (M00126)
Molybdenum cofactor biosynthesis, GTP => molybdenum cofactor (M00880)
